EMBL GEMs Gracilibacillus boraciitolerans JCM 21714: Pyrimidine metabolism
Organism: Gracilibacillus boraciitolerans JCM 21714
3 reactions and 2 genes.
The model file names no subsystems; reactions are grouped by the subsystem or pathway that their identifiers have in BiGG, VMH, KEGG or MetaCyc, so a group may be only a fragment of its pathway.

reaction | equation | compartment | EC | gene rule | PMID
DCMP deaminase | DCMP + H+ + H2O <=> DUMP + Ammonium | cytosol | 3.5.4.12 | WP_035720783.1 | -
ITP:cytidine 5'-phosphotransferase | Cytidine + ITP => CMP + H+ + IDP | cytosol | 2.7.1.48 | WP_035724637.1 | -
Uridine kinase (ITP:Uridine) | ITP + Uridine => H+ + IDP + UMP | cytosol | 2.7.1.48 | WP_035724637.1 | -

Genes: WP_035720783.1, WP_035724637.1